A KEGG organism pathway
Organism: Ectopseudomonas oleovorans (Prokaryotes > Bacteria > other Gammaproteobacteria > Ectopseudomonas)
Genes are placed on KEGG's reference pathway by orthology. The organism may not use every step.

[Genes]
* nudH (BN5_4032): putative (di)nucleoside polyphosphate hydrolase [K08311; EC 3.6.1.-]
* rne (BN5_1447): ribonuclease E [K08300; EC 3.1.26.12]
* rhlB (BN5_1001): ATP-dependent RNA helicase RhlB [K03732; EC 5.6.2.7]
* eno (BN5_2814): phosphopyruvate hydratase [K01689; EC 4.2.1.11]
* pnp (BN5_0934): polyribonucleotide nucleotidyltransferase [K00962; EC 2.7.7.8]
* rhlE (BN5_0322): ATP-dependent RNA helicase [K11927; EC 5.6.2.7]
* BN5_0801: DEAD/DEAH box helicase domain-containing protein [K11927; EC 5.6.2.7]
* BN5_0533: ribonuclease R [K12573; EC 3.1.13.1]
* deaD (BN5_2024): ATP-dependent RNA helicase, DEAD box family [K05592; EC 5.6.2.7]
* recQ1 (BN5_0288): DNA helicase [K03654; EC 5.6.2.4]
* recQ3 (BN5_2495): ATP-dependent DNA helicase RecQ [K03654; EC 5.6.2.4]
* rho (BN5_0230): Transcription termination factor rho [K03628]
* dnaK (BN5_0910): molecular chaperone DnaK [K04043]
* groEL (BN5_0849): chaperonin GroEL [K04077; EC 5.6.1.7]
* hfq (BN5_0521): RNA-binding protein Hfq [K03666]
* ppk (BN5_0223): polyphosphate kinase [K00937; EC 2.7.4.1]
* pcnB (BN5_0946): poly(A) polymerase [K00970; EC 2.7.7.19]

The pathway described above: RNA degradation - Ectopseudomonas oleovorans
KEGG pathway ppse03018
Class: Genetic Information Processing > Folding, sorting and degradation
